L-histidine degradation into L-glutamate in Kaistella jeonii

Class: Amino-acid degradation. Proteins placed by automatic annotation (unreviewed entries).

Sub-pathway: N-formimidoyl-L-glutamate from L-histidine
Step 1 of 3: histidine ammonia-lyase (EC 4.3.1.3). Genes: OA86_12095 (A0A0C1CV87)
  L-histidine = trans-urocanate + NH4(+) [RHEA:21232]
Step 2 of 3: urocanate hydratase (EC 4.2.1.49). Genes: OA86_13190 (A0A0C1CUN0)
  4-imidazolone-5-propanoate = trans-urocanate + H2O [RHEA:13101]
